# Tryptophan metabolism - Uloborus diversus
KEGG pathway udv00380
Organism: Uloborus diversus (Eukaryotes > Animals > other Arthropods > Chelicerates)
Genes are placed on KEGG's reference pathway by orthology. The organism may not use every step.
Only part of this genome's gene assignments is listed here.
Class: Metabolism > Amino acid metabolism

Tryptophan metabolism, tryptophan => kynurenine => 2-aminomuconate (module M00038, partly present):
1) L-Tryptophan => L-Formylkynurenine. L-Tryptophan + Oxygen <=> L-Formylkynurenine (R00678, EC 1.13.11.11). Catalysed by tryptophan 2,3-dioxygenase: vermilion (129223774).
2) L-Formylkynurenine => L-Kynurenine. Reaction R01959.
3) L-Kynurenine => 3-Hydroxy-L-kynurenine. L-Kynurenine + Oxygen + NADPH + H+ <=> 3-Hydroxy-L-kynurenine + NADP+ + H2O (R01960, EC 1.14.13.9). Catalysed by kynurenine 3-monooxygenase: cn (129221511).
4) 3-Hydroxy-L-kynurenine => 3-Hydroxyanthranilate. 3-Hydroxy-L-kynurenine + H2O <=> 3-Hydroxyanthranilate + L-Alanine (R02668, EC 3.7.1.3). Catalysed by kynureninase: 129220518.
5) 3-Hydroxyanthranilate => 2-Amino-3-carboxymuconate semialdehyde. 3-Hydroxyanthranilate + Oxygen <=> 2-Amino-3-carboxymuconate semialdehyde (R02665, EC 1.13.11.6). Catalysed by 3-hydroxyanthranilate 3,4-dioxygenase: 129226516.
6) 2-Amino-3-carboxymuconate semialdehyde => 2-Aminomuconate semialdehyde. 2-Amino-3-carboxymuconate semialdehyde <=> 2-Aminomuconate semialdehyde + CO2 (R04323, EC 4.1.1.45). Catalysed by aminocarboxymuconate-semialdehyde decarboxylase: 129225669.
7) 2-Aminomuconate semialdehyde => 2-Aminomuconate. 2-Aminomuconate semialdehyde + NAD+ + H2O <=> 2-Aminomuconate + H+ + NADH (R03889, EC 1.2.1.32). Catalysed by aminomuconate-semialdehyde dehydrogenase: 129234546.

Melatonin biosynthesis, animals, tryptophan => serotonin => melatonin (module M00037, partly present):
1) L-Tryptophan => 5-Hydroxy-L-tryptophan. Tetrahydrobiopterin + L-Tryptophan + Oxygen <=> 5-Hydroxy-L-tryptophan + Dihydrobiopterin + H2O (R01814, EC 1.14.16.4). Catalysed by tryptophan 5-monooxygenase: 129230446.
2) 5-Hydroxy-L-tryptophan => Serotonin. 5-Hydroxy-L-tryptophan <=> Serotonin + CO2 (R02701, EC 4.1.1.28). Catalysed by aromatic-L-amino-acid/L-tryptophan decarboxylase: 129216622, 129222844.
3) Serotonin => N-Acetylserotonin. Reaction R02911.
4) N-Acetylserotonin => Melatonin. Reaction R03130.

Further reactions:
- L-Tryptophan => Tryptamine. L-Tryptophan <=> Tryptamine + CO2 (R00685, EC 4.1.1.105, 4.1.1.28). Catalysed by aromatic-L-amino-acid/L-tryptophan decarboxylase: 129216622, 129222844.
- 3-Hydroxyanthranilate => Cinnavalininate. 2 3-Hydroxyanthranilate + 4 Oxygen <=> Cinnavalininate + 2 Superoxide + 2 Hydrogen peroxide + 2 H+ (R02670, EC 1.11.1.6). Catalysed by catalase: 129220617, 129226071, 129226468, 129226772, 129226773, 129231363, 129231374, 129232077, 129234267.
- Indole-3-acetaldehyde => Indole-3-acetate. Indole-3-acetaldehyde + NAD+ + H2O <=> Indole-3-acetate + NADH + H+ (R02678, EC 1.2.1.3). Catalysed by aldehyde dehydrogenase (NAD+): 129217001, 129220417, 129221428, 129225811; aldehyde dehydrogenase family 9 member A1: 129222163; aldehyde dehydrogenase family 7 member A1: Aldh7A1 (129223011).
- L-Formylkynurenine => Formylanthranilate. L-Formylkynurenine + H2O <=> Formylanthranilate + L-Alanine (R03936, EC 3.7.1.3). Catalysed by kynureninase: 129220518.
- L-Kynurenine => Anthranilate. L-Kynurenine + H2O <=> Anthranilate + L-Alanine (R00987, EC 3.7.1.3). Catalysed by kynureninase: 129220518.
- L-Kynurenine => 4-(2-Aminophenyl)-2,4-dioxobutanoate. L-Kynurenine + 2-Oxoglutarate <=> 4-(2-Aminophenyl)-2,4-dioxobutanoate + L-Glutamate (R01956, EC 2.6.1.7). Catalysed by kynurenine---oxoglutarate transaminase / cysteine-S-conjugate beta-lyase / glutamine---phenylpyruvate transaminase: Kyat (129222103).
- 3-Hydroxy-L-kynurenine => 4-(2-Amino-3-hydroxyphenyl)-2,4-dioxobutanoate. 3-Hydroxy-L-kynurenine + 2-Oxoglutarate <=> 4-(2-Amino-3-hydroxyphenyl)-2,4-dioxobutanoate + L-Glutamate (R04171, EC 2.6.1.7). Catalysed by kynurenine---oxoglutarate transaminase / cysteine-S-conjugate beta-lyase / glutamine---phenylpyruvate transaminase: Kyat.
- 3-Hydroxykynurenamine => 4,8-Dihydroxyquinoline. 3-Hydroxykynurenamine + Oxygen <=> 4,8-Dihydroxyquinoline + Ammonia + Hydrogen peroxide (R04907, EC 1.4.3.4). Catalysed by monoamine oxidase: 129218263.
- 2-Oxoadipate => Glutaryl-CoA. 2-Oxoadipate + CoA + NAD+ <=> Glutaryl-CoA + CO2 + NADH + H+ (R01933, EC 1.2.1.-). Catalysed by dihydrolipoyl dehydrogenase: 129222681; 2-oxoglutarate dehydrogenase E2 component (dihydrolipoamide succinyltransferase): 129220017; 2-oxoadipate dehydrogenase E1 component: 129221563.
- Glutaryl-CoA => Crotonoyl-CoA. Glutaryl-CoA + Electron-transferring flavoprotein <=> Crotonoyl-CoA + Reduced electron-transferring flavoprotein + CO2 (R02488, EC 1.3.8.6). Catalysed by glutaryl-CoA dehydrogenase: 129225135.
- Crotonoyl-CoA => (S)-3-Hydroxybutanoyl-CoA. (S)-3-Hydroxybutanoyl-CoA <=> Crotonoyl-CoA + H2O (R03026, EC 4.2.1.17). Catalysed by enoyl-CoA hydratase: Echs1 (129216003); enoyl-CoA hydratase / long-chain 3-hydroxyacyl-CoA dehydrogenase: Mtpalpha (129228182).
- (S)-3-Hydroxybutanoyl-CoA => Acetoacetyl-CoA. (S)-3-Hydroxybutanoyl-CoA + NAD+ <=> Acetoacetyl-CoA + NADH + H+ (R01975, EC 1.1.1.35). Catalysed by 3-hydroxyacyl-CoA dehydrogenase: 129220302.
- Acetoacetyl-CoA => Acetyl-CoA. 2 Acetyl-CoA <=> CoA + Acetoacetyl-CoA (R00238, EC 2.3.1.9). Catalysed by acetyl-CoA C-acetyltransferase: 129221478, 129221871, 129233920.
- 5-Hydroxykynurenine => 5-Hydroxykynurenamine. 5-Hydroxykynurenamine + CO2 <=> 5-Hydroxykynurenine (R04909, EC 4.1.1.28). Catalysed by aromatic-L-amino-acid/L-tryptophan decarboxylase: 129216622, 129222844.
- 5-Hydroxykynurenamine => 4,6-Dihydroxyquinoline. 5-Hydroxykynurenamine + H2O + Oxygen <=> 4,6-Dihydroxyquinoline + Ammonia + Hydrogen peroxide + H2O (R04908, EC 1.4.3.4). Catalysed by monoamine oxidase: 129218263.
- Serotonin => 5-Hydroxyindoleacetaldehyde. Serotonin + H2O + Oxygen <=> 5-Hydroxyindoleacetaldehyde + Ammonia + Hydrogen peroxide (R02908, EC 1.4.3.4). Catalysed by monoamine oxidase: 129218263.
- 5-Hydroxyindoleacetaldehyde => 5-Hydroxyindoleacetate. 5-Hydroxyindoleacetaldehyde + NAD+ + H2O <=> 5-Hydroxyindoleacetate + H+ + NADH (R04903, EC 1.2.1.3). Catalysed by aldehyde dehydrogenase (NAD+): 129217001, 129220417, 129221428, 129225811; aldehyde dehydrogenase family 9 member A1: 129222163; aldehyde dehydrogenase family 7 member A1: Aldh7A1.
- Tryptamine => Indole-3-acetaldehyde. Tryptamine + H2O + Oxygen <=> Indole-3-acetaldehyde + Ammonia + Hydrogen peroxide (R02173, EC 1.4.3.4). Catalysed by monoamine oxidase: 129218263.
